A KEGG organism pathway
Organism: Candidatus Jettenia sp. (Prokaryotes > Bacteria > Planctomycetota > Jettenia)
Genes are placed on KEGG's reference pathway by orthology. The organism may not use every step.

Genes:
- L3J17_11885: Rne/Rng family ribonuclease [K08300; EC 3.1.26.12]
- eno (L3J17_02925): phosphopyruvate hydratase [K01689; EC 4.2.1.11]
- pnp (L3J17_15075): polyribonucleotide nucleotidyltransferase [K00962; EC 2.7.7.8]
- rnr (L3J17_13340): ribonuclease R [K12573; EC 3.1.13.1]
- recQ (L3J17_14210): DNA helicase RecQ [K03654; EC 5.6.2.4]
- rho (L3J17_13085): transcription termination factor Rho [K03628]
- rny (L3J17_13065): ribonuclease Y [K18682; EC 3.1.-.-]
- dnaK (L3J17_00760): molecular chaperone DnaK [K04043]
- L3J17_14495: Hsp70 family protein [K04043]
- groL (L3J17_09205): chaperonin GroEL [K04077; EC 5.6.1.7]
- groL (L3J17_09215): chaperonin GroEL [K04077; EC 5.6.1.7]
- groL (L3J17_12980): chaperonin GroEL [K04077; EC 5.6.1.7]
- groL (L3J17_13005): chaperonin GroEL [K04077; EC 5.6.1.7]

The pathway described above: RNA degradation - Candidatus Jettenia sp.
KEGG pathway jet03018
Class: Genetic Information Processing > Folding, sorting and degradation

The correct processing, quality control and turnover of cellular RNA molecules are critical to many aspects in the expression of genetic information. In eukaryotes, two major pathways of mRNA decay exist and both pathways are initiated by poly(A) shortening of the mRNA. In the 5' to 3' pathway, this is followed by decapping which then permits the 5' to 3' exonucleolytic degradation of transcripts. In the 3' to 5' pathway, the exosome, a large multisubunit complex, plays a key role. The exosome exists in archaeal cells, too. In bacteria, endoribonuclease E, a key enzyme involved in RNA decay and processing, organizes a protein complex called degradosome. RNase E or R interacts with the phosphate-dependent exoribonuclease polynucleotide phosphorylase, DEAD-box helicases, and additional factors in the RNA-degrading complex.
